IMP biosynthesis via de novo pathway in Candidatus Electronema aureum

Class: Purine metabolism. Proteins placed by automatic annotation (unreviewed entries).

Sub-pathway: 5-amino-1-(5-phospho-D-ribosyl)imidazole-4-carboxamide from 5-amino-1-(5-phospho-D-ribosyl)imidazole-4-carboxylate
Step 2 of 2: adenylosuccinate lyase (EC 4.3.2.2). Genes: CDV28_101225 (A0A521G5T5)
  (2S)-2-[5-amino-1-(5-phospho-beta-D-ribosyl)imidazole-4-carboxamido]succinate = 5-amino-1-(5-phospho-beta-D-ribosyl)imidazole-4-carboxamide + fumarate [RHEA:23920]
  N(6)-(1,2-dicarboxyethyl)-AMP = fumarate + AMP [RHEA:16853]

Sub-pathway: N(1)-(5-phospho-D-ribosyl)glycinamide from 5-phospho-alpha-D-ribose 1-diphosphate
Step 1 of 2: amidophosphoribosyltransferase (EC 2.4.2.14). Genes: purF (CDV28_11233, A0A521G211)
  5-phospho-beta-D-ribosylamine + L-glutamate + diphosphate = 5-phospho-alpha-D-ribose 1-diphosphate + L-glutamine + H2O [RHEA:14905]
Step 2 of 2: phosphoribosylamine--glycine ligase (EC 6.3.4.13); 5-(carboxyamino)imidazole ribonucleotide mutase (EC 5.4.99.18). Genes: purD (CDV28_10113, A0A521G523)
  5-phospho-beta-D-ribosylamine + glycine + ATP = N(1)-(5-phospho-beta-D-ribosyl)glycinamide + ADP + phosphate + H(+) [RHEA:17453]
  5-carboxyamino-1-(5-phospho-D-ribosyl)imidazole + H(+) = 5-amino-1-(5-phospho-D-ribosyl)imidazole-4-carboxylate [RHEA:13193]

Sub-pathway: N(2)-formyl-N(1)-(5-phospho-D-ribosyl)glycinamide from N(1)-(5-phospho-D-ribosyl)glycinamide (10-formyl THF route)
Step 1 of 1: phosphoribosylglycinamide formyltransferase 1 (EC 2.1.2.2). Genes: CDV28_101180 (A0A521G5H6)
  N(1)-(5-phospho-beta-D-ribosyl)glycinamide + (6R)-10-formyltetrahydrofolate = N(2)-formyl-N(1)-(5-phospho-beta-D-ribosyl)glycinamide + (6S)-5,6,7,8-tetrahydrofolate + H(+) [RHEA:15053]

Sub-pathway: 5-amino-1-(5-phospho-D-ribosyl)imidazole from N(2)-formyl-N(1)-(5-phospho-D-ribosyl)glycinamide
Step 1 of 2: phosphoribosylformylglycinamidine synthase (EC 6.3.5.3). Genes: purL (CDV28_11013, A0A521G2A1)
  N(2)-formyl-N(1)-(5-phospho-beta-D-ribosyl)glycinamide + L-glutamine + ATP + H2O = 2-formamido-N(1)-(5-O-phospho-beta-D-ribosyl)acetamidine + L-glutamate + ADP + phosphate + H(+) [RHEA:17129]
Step 2 of 2: phosphoribosylformylglycinamidine cyclo-ligase (EC 6.3.3.1). Genes: purM (CDV28_13615, A0A521FZI3)
  2-formamido-N(1)-(5-O-phospho-beta-D-ribosyl)acetamidine + ATP = 5-amino-1-(5-phospho-beta-D-ribosyl)imidazole + ADP + phosphate + H(+) [RHEA:23032]
